Hopanoid biosynthesis in Sporosarcina globispora

Class: Secondary metabolite biosynthesis. Proteins placed by automatic annotation (unreviewed entries).

Other members. Genes: AF332_14365 (A0A0M0GEN6), AF332_25520 (A0A0M0GJ87)
